L-phenylalanine biosynthesis in Daejeonella rubra

Class: Amino-acid biosynthesis. Proteins placed by automatic annotation (unreviewed entries).

Sub-pathway: phenylpyruvate from prephenate
Step 1 of 1: prephenate dehydratase (EC 4.2.1.51). Genes: SAMN05421813_11724 (A0A1G9UNS0)
  prephenate + H(+) = 3-phenylpyruvate + CO2 + H2O [RHEA:21648]
